EIF5A hypusination in Microbotryum saponariae

Class: Protein modification. Proteins placed by automatic annotation (unreviewed entries).

Member: deoxyhypusine monooxygenase (EC 1.14.99.29). Genes: LIA1 (BZ3500_MVSOF-1268-A1-R1_CHR5-3G08336, A0A2X0KFZ5)
  [eIF5A protein]-deoxyhypusine + AH2 + O2 = [eIF5A protein]-hypusine + A + H2O [RHEA:14101]
